Heme A biosynthesis in Salibaculum griseiflavum

Class: Porphyrin-containing compound metabolism. Proteins placed by automatic annotation (unreviewed entries).

Sub-pathway: heme A from heme O
Step 1 of 1: heme a synthase (EC 1.17.99.9). Genes: ctaA (DFK10_14195, A0A2V1P2E8)
  Fe(II)-heme o + 2 A + H2O = Fe(II)-heme a + 2 AH2 [RHEA:63388]
